Organism: Phyllostachys edulis
Source: MapMan bin assignment (PLAZA 5.0)

Genes assigned to this bin (5):
PH02Gene04152, PH02Gene09290, PH02Gene17022, PH02Gene30318, PH02Gene41095

MapMan bin: Protein modification > targeting peptide maturation > endomembrane system > SPC endoplasmic signal peptidase complex > component SPCs3
Identifier: 18.11.1.1.4
Parent bin: Protein modification > targeting peptide maturation > endomembrane system > SPC endoplasmic signal peptidase complex
